EMBL GEMs Planococcus kocurii ATCC 43650: Aromatic Compounds Degradation, B Ketoadipate pathway
Organism: Planococcus kocurii ATCC 43650
6 reactions and 1 gene.
The model file names no subsystems; reactions are grouped by the subsystem or pathway that their identifiers have in BiGG, VMH, KEGG or MetaCyc, so a group may be only a fragment of its pathway.

1. 4 hydroxybenzoate NADPHoxygen oxidoreductase  3 hydroxylating (4HBHYOX), EC 1.14.13.33
   4-Hydroxybenzoate + H+ + NADPH + O2 => H2O + NADP+ + 3,4-Dihydroxybenzoate  (cytosol)

2. Protocatechuate 3 4 dioxygenase (PCADYOX), EC 1.13.11.3
   O2 + 3,4-Dihydroxybenzoate => 2 H+ + Cis,cis-Butadiene-1,2,4-tricarboxylate  (cytosol)

3. MUCCY kt (MUCCY_kt), EC 5.5.1.2
   H+ + Cis,cis-Butadiene-1,2,4-tricarboxylate => 4-Carboxymuconolactone  (cytosol)

4. 4CMLCL kt (4CMLCL_kt), EC 4.1.1.44
   H+ + 4-Carboxymuconolactone => CO2 + 5-Oxo-4,5-dihydrofuran-2-acetate  (cytosol)

5. 3-oxoadipate enol-lactone hydrolase (OXOAEL), EC 3.1.1.24
   H2O + 5-Oxo-4,5-dihydrofuran-2-acetate => H+ + 3-Oxoadipate  (cytosol)
   Genes: WP_058386089.1

6. 3-oxoadipate CoA-transferase (3OADPCOAT), EC 2.8.3.6
   Succinyl-CoA + 3-Oxoadipate => 3-Oxoadipyl-CoA + Succinate  (cytosol)